LOC107765238 targets (part 2 of 7)
Nicotiana tabacum, PlantRegMap

Genes with the motif in their promoter, continued:
LOC107769711, LOC107769719, LOC107769720, LOC107769722, LOC107769728, LOC107769737, LOC107769743, LOC107769745, LOC107769748, LOC107769771, LOC107769772, LOC107769773, LOC107769774, LOC107769777, LOC107769780, LOC107769784, LOC107769786, LOC107769792, LOC107769799, LOC107769805, LOC107769808, LOC107769815, LOC107769816, LOC107769818, LOC107769825,
LOC107769828, LOC107769830, LOC107769831, LOC107769833, LOC107769836, LOC107769840, LOC107769855, LOC107769867, LOC107769872, LOC107769877, LOC107769883, LOC107769886, LOC107769900, LOC107769903, LOC107769922, LOC107769924, LOC107769939, LOC107769945, LOC107769946, LOC107769953, LOC107769955, LOC107769964, LOC107769984, LOC107769996, LOC107769998,
LOC107770001, LOC107770013, LOC107770014, LOC107770015, LOC107770039, LOC107770058, LOC107770062, LOC107770063, LOC107770087, LOC107770088, LOC107770090, LOC107770096, LOC107770108, LOC107770111, LOC107770114, LOC107770120, LOC107770124, LOC107770129, LOC107770144, LOC107770153, LOC107770161, LOC107770168, LOC107770173, LOC107770174, LOC107770182,
LOC107770183, LOC107770198, LOC107770206, LOC107770212, LOC107770221, LOC107770230, LOC107770237, LOC107770238, LOC107770247, LOC107770255, LOC107770264, LOC107770286, LOC107770296, LOC107770297, LOC107770303, LOC107770306, LOC107770311, LOC107770319, LOC107770328, LOC107770331, LOC107770334, LOC107770335, LOC107770337, LOC107770340, LOC107770344,
LOC107770346, LOC107770347, LOC107770348, LOC107770349, LOC107770352, LOC107770353, LOC107770357, LOC107770366, LOC107770368, LOC107770370, LOC107770371, LOC107770375, LOC107770379, LOC107770387, LOC107770398, LOC107770405, LOC107770422, LOC107770423, LOC107770428, LOC107770430, LOC107770432, LOC107770438, LOC107770446, LOC107770450, LOC107770459,
LOC107770474, LOC107770475, LOC107770485, LOC107770486, LOC107770491, LOC107770505, LOC107770514, LOC107770525, LOC107770526, LOC107770531, LOC107770532, LOC107770534, LOC107770541, LOC107770547, LOC107770549, LOC107770570, LOC107770577, LOC107770599, LOC107770603, LOC107770609, LOC107770625, LOC107770628, LOC107770634, LOC107770646, LOC107770647,
LOC107770672, LOC107770676, LOC107770681, LOC107770682, LOC107770692, LOC107770693, LOC107770697, LOC107770701, LOC107770703, LOC107770712, LOC107770724, LOC107770736, LOC107770739, LOC107770753, LOC107770755, LOC107770765, LOC107770772, LOC107770773, LOC107770785, LOC107770797, LOC107770803, LOC107770804, LOC107770816, LOC107770817, LOC107770823,
LOC107770828, LOC107770831, LOC107770834, LOC107770837, LOC107770841, LOC107770855, LOC107770859, LOC107770877, LOC107770879, LOC107770880, LOC107770884, LOC107770886, LOC107770892, LOC107770895, LOC107770897, LOC107770899, LOC107770903, LOC107770918, LOC107770925, LOC107770932, LOC107770946, LOC107770948, LOC107770959, LOC107770962, LOC107770972,
LOC107770977, LOC107770991, LOC107770999, LOC107771001, LOC107771005, LOC107771017, LOC107771019, LOC107771023, LOC107771028, LOC107771057, LOC107771074, LOC107771075, LOC107771079, LOC107771093, LOC107771105, LOC107771119, LOC107771120, LOC107771125, LOC107771129, LOC107771143, LOC107771148, LOC107771160, LOC107771165, LOC107771167, LOC107771169,
LOC107771185, LOC107771196, LOC107771200, LOC107771206, LOC107771228, LOC107771235, LOC107771241, LOC107771242, LOC107771244, LOC107771245, LOC107771246, LOC107771248, LOC107771249, LOC107771251, LOC107771255, LOC107771264, LOC107771290, LOC107771292, LOC107771307, LOC107771310, LOC107771317, LOC107771319, LOC107771322, LOC107771323, LOC107771324,
LOC107771336, LOC107771338, LOC107771340, LOC107771345, LOC107771352, LOC107771353, LOC107771362, LOC107771364, LOC107771368, LOC107771374, LOC107771387, LOC107771408, LOC107771414, LOC107771415, LOC107771416, LOC107771435, LOC107771438, LOC107771439, LOC107771445, LOC107771457, LOC107771464, LOC107771472, LOC107771476, LOC107771477, LOC107771489,
LOC107771491, LOC107771496, LOC107771502, LOC107771506, LOC107771508, LOC107771510, LOC107771511, LOC107771514, LOC107771518, LOC107771537, LOC107771549, LOC107771550, LOC107771554, LOC107771559, LOC107771561, LOC107771562, LOC107771565, LOC107771569, LOC107771572, LOC107771577, LOC107771586, LOC107771589, LOC107771608, LOC107771611, LOC107771612,
LOC107771613, LOC107771619, LOC107771626, LOC107771637, LOC107771638, LOC107771644, LOC107771646, LOC107771657, LOC107771660, LOC107771661, LOC107771666, LOC107771670, LOC107771672, LOC107771673, LOC107771696, LOC107771697, LOC107771700, LOC107771703, LOC107771708, LOC107771716, LOC107771722, LOC107771724, LOC107771747, LOC107771763, LOC107771772,
LOC107771773, LOC107771775, LOC107771778, LOC107771784, LOC107771787, LOC107771790, LOC107771791, LOC107771794, LOC107771797, LOC107771807, LOC107771810, LOC107771813, LOC107771828, LOC107771829, LOC107771830, LOC107771831, LOC107771834, LOC107771836, LOC107771837, LOC107771844, LOC107771846, LOC107771848, LOC107771849, LOC107771865, LOC107771877,
LOC107771879, LOC107771884, LOC107771887, LOC107771889, LOC107771892, LOC107771896, LOC107771897, LOC107771902, LOC107771907, LOC107771928, LOC107771930, LOC107771931, LOC107771941, LOC107771952, LOC107771954, LOC107771955, LOC107771966, LOC107771971, LOC107771977, LOC107771982, LOC107771986, LOC107771989, LOC107772002, LOC107772006, LOC107772011,
LOC107772012, LOC107772015, LOC107772033, LOC107772036, LOC107772038, LOC107772039, LOC107772041, LOC107772046, LOC107772058, LOC107772071, LOC107772072, LOC107772074, LOC107772087, LOC107772090, LOC107772091, LOC107772098, LOC107772105, LOC107772113, LOC107772116, LOC107772119, LOC107772124, LOC107772135, LOC107772143, LOC107772151, LOC107772155,
LOC107772162, LOC107772166, LOC107772168, LOC107772175, LOC107772177, LOC107772180, LOC107772184, LOC107772186, LOC107772187, LOC107772191, LOC107772194, LOC107772200, LOC107772202, LOC107772204, LOC107772220, LOC107772223, LOC107772232, LOC107772243, LOC107772249, LOC107772251, LOC107772253, LOC107772264, LOC107772268, LOC107772273, LOC107772286,
LOC107772297, LOC107772300, LOC107772305, LOC107772318, LOC107772321, LOC107772332, LOC107772355, LOC107772369, LOC107772372, LOC107772374, LOC107772376, LOC107772394, LOC107772395, LOC107772416, LOC107772418, LOC107772422, LOC107772431, LOC107772437, LOC107772440, LOC107772446, LOC107772459, LOC107772462, LOC107772473, LOC107772476, LOC107772482,
LOC107772485, LOC107772489, LOC107772497, LOC107772508, LOC107772519, LOC107772521, LOC107772525, LOC107772538, LOC107772552, LOC107772553, LOC107772583, LOC107772600, LOC107772604, LOC107772607, LOC107772610, LOC107772615, LOC107772619, LOC107772622, LOC107772623, LOC107772630, LOC107772631, LOC107772634, LOC107772645, LOC107772694, LOC107772696,
LOC107772707, LOC107772714, LOC107772719, LOC107772743, LOC107772744, LOC107772767, LOC107772768, LOC107772801, LOC107772806, LOC107772811, LOC107772813, LOC107772818, LOC107772829, LOC107772830, LOC107772834, LOC107772840, LOC107772860, LOC107772864, LOC107772865, LOC107772870, LOC107772894, LOC107772895, LOC107772905, LOC107772910, LOC107772922,
LOC107772923, LOC107772926, LOC107772941, LOC107772985, LOC107773019, LOC107773032, LOC107773039, LOC107773046, LOC107773051, LOC107773055, LOC107773066, LOC107773067, LOC107773110, LOC107773121, LOC107773125, LOC107773126, LOC107773127, LOC107773131, LOC107773156, LOC107773165, LOC107773168, LOC107773175, LOC107773194, LOC107773196, LOC107773202,
LOC107773205, LOC107773214, LOC107773215, LOC107773233, LOC107773234, LOC107773235, LOC107773246, LOC107773248, LOC107773263, LOC107773265, LOC107773273, LOC107773279, LOC107773280, LOC107773296, LOC107773300, LOC107773301, LOC107773306, LOC107773314, LOC107773340, LOC107773341, LOC107773351, LOC107773353, LOC107773367, LOC107773383, LOC107773392,
LOC107773394, LOC107773400, LOC107773404, LOC107773415, LOC107773422, LOC107773423, LOC107773436, LOC107773438, LOC107773440, LOC107773442, LOC107773469, LOC107773471, LOC107773478, LOC107773515, LOC107773524, LOC107773525, LOC107773527, LOC107773535, LOC107773545, LOC107773577, LOC107773578, LOC107773591, LOC107773596, LOC107773612, LOC107773630,
LOC107773639, LOC107773654, LOC107773672, LOC107773675, LOC107773679, LOC107773683, LOC107773685, LOC107773686, LOC107773706, LOC107773711, LOC107773718, LOC107773720, LOC107773730, LOC107773733, LOC107773738, LOC107773743, LOC107773746, LOC107773750, LOC107773754, LOC107773755, LOC107773756, LOC107773767, LOC107773781, LOC107773783, LOC107773789,
LOC107773791, LOC107773795, LOC107773797, LOC107773798, LOC107773802, LOC107773804, LOC107773815, LOC107773835, LOC107773836, LOC107773837, LOC107773848, LOC107773853, LOC107773856, LOC107773871, LOC107773872, LOC107773873, LOC107773875, LOC107773888, LOC107773894, LOC107773900, LOC107773901, LOC107773921, LOC107773925, LOC107773926, LOC107773928,
LOC107773942, LOC107773964, LOC107773965, LOC107773971, LOC107773976, LOC107773989, LOC107773993, LOC107774002, LOC107774012, LOC107774020, LOC107774025, LOC107774026, LOC107774036, LOC107774041, LOC107774045, LOC107774046, LOC107774053, LOC107774054, LOC107774055, LOC107774059, LOC107774062, LOC107774091, LOC107774100, LOC107774106, LOC107774111,
LOC107774122, LOC107774124, LOC107774136, LOC107774138, LOC107774149, LOC107774154, LOC107774161, LOC107774163, LOC107774167, LOC107774168, LOC107774169, LOC107774170, LOC107774172, LOC107774174, LOC107774182, LOC107774183, LOC107774196, LOC107774197, LOC107774202, LOC107774206, LOC107774216, LOC107774227, LOC107774235, LOC107774239, LOC107774251,
LOC107774256, LOC107774259, LOC107774274, LOC107774280, LOC107774282, LOC107774287, LOC107774298, LOC107774299, LOC107774308, LOC107774318, LOC107774322, LOC107774328, LOC107774330, LOC107774343, LOC107774358, LOC107774380, LOC107774388, LOC107774391, LOC107774404, LOC107774406, LOC107774409, LOC107774410, LOC107774415, LOC107774444, LOC107774450,
LOC107774453, LOC107774456, LOC107774460, LOC107774463, LOC107774465, LOC107774472, LOC107774475, LOC107774489, LOC107774498, LOC107774502, LOC107774506, LOC107774507, LOC107774509, LOC107774514, LOC107774515, LOC107774517, LOC107774521, LOC107774526, LOC107774527, LOC107774533, LOC107774536, LOC107774538, LOC107774539, LOC107774540, LOC107774543,
LOC107774544, LOC107774546, LOC107774548, LOC107774550, LOC107774564, LOC107774568, LOC107774574, LOC107774575, LOC107774577, LOC107774578, LOC107774579, LOC107774592, LOC107774597, LOC107774603, LOC107774611, LOC107774612, LOC107774613, LOC107774619, LOC107774620, LOC107774625, LOC107774632, LOC107774635, LOC107774636, LOC107774638, LOC107774639,
LOC107774640, LOC107774642, LOC107774643, LOC107774644, LOC107774645, LOC107774646, LOC107774651, LOC107774656, LOC107774657, LOC107774666, LOC107774669, LOC107774681, LOC107774682, LOC107774687, LOC107774688, LOC107774694, LOC107774698, LOC107774699, LOC107774701, LOC107774710, LOC107774717, LOC107774731, LOC107774749, LOC107774755, LOC107774756,
LOC107774758, LOC107774763, LOC107774765, LOC107774766, LOC107774776, LOC107774777, LOC107774801, LOC107774803, LOC107774806, LOC107774808, LOC107774812, LOC107774816, LOC107774823, LOC107774825, LOC107774827, LOC107774828, LOC107774831, LOC107774832, LOC107774836, LOC107774841, LOC107774846, LOC107774859, LOC107774879, LOC107774881, LOC107774882,
LOC107774883, LOC107774894, LOC107774905, LOC107774908, LOC107774909, LOC107774915, LOC107774943, LOC107774960, LOC107774962, LOC107774963, LOC107774967, LOC107774971, LOC107774973, LOC107774980, LOC107774981, LOC107774985, LOC107774987, LOC107774996, LOC107774999, LOC107775004, LOC107775005, LOC107775018, LOC107775019, LOC107775028, LOC107775030,
LOC107775040, LOC107775049, LOC107775050, LOC107775051, LOC107775059, LOC107775067, LOC107775070, LOC107775080, LOC107775081, LOC107775096, LOC107775105, LOC107775109, LOC107775111, LOC107775119, LOC107775122, LOC107775130, LOC107775132, LOC107775136, LOC107775138, LOC107775141, LOC107775142, LOC107775151, LOC107775154, LOC107775160, LOC107775170,
LOC107775173, LOC107775177, LOC107775185, LOC107775191, LOC107775201, LOC107775210, LOC107775216, LOC107775223, LOC107775224, LOC107775245, LOC107775256, LOC107775260, LOC107775269, LOC107775272, LOC107775274, LOC107775278, LOC107775279, LOC107775283, LOC107775286, LOC107775287, LOC107775292, LOC107775296, LOC107775299, LOC107775305, LOC107775310,
LOC107775311, LOC107775313, LOC107775315, LOC107775325, LOC107775327, LOC107775340, LOC107775348, LOC107775350, LOC107775354, LOC107775355, LOC107775356, LOC107775367, LOC107775370, LOC107775371, LOC107775373, LOC107775374, LOC107775379, LOC107775392, LOC107775405, LOC107775430, LOC107775432, LOC107775435, LOC107775438, LOC107775452, LOC107775457,
LOC107775464, LOC107775466, LOC107775470, LOC107775471, LOC107775476, LOC107775477, LOC107775487, LOC107775491, LOC107775495, LOC107775497, LOC107775507, LOC107775515, LOC107775516, LOC107775522, LOC107775525, LOC107775553, LOC107775562, LOC107775565, LOC107775566, LOC107775570, LOC107775587, LOC107775596, LOC107775599, LOC107775602, LOC107775605,
LOC107775610, LOC107775616, LOC107775621, LOC107775627, LOC107775643, LOC107775654, LOC107775660, LOC107775670, LOC107775673, LOC107775675, LOC107775676, LOC107775685, LOC107775688, LOC107775697, LOC107775703, LOC107775711, LOC107775721, LOC107775723, LOC107775728, LOC107775730, LOC107775732, LOC107775733, LOC107775734, LOC107775735, LOC107775736,
LOC107775738, LOC107775745, LOC107775750, LOC107775758, LOC107775768, LOC107775787, LOC107775789, LOC107775792, LOC107775793, LOC107775797, LOC107775805, LOC107775808, LOC107775821, LOC107775830, LOC107775834, LOC107775851, LOC107775852, LOC107775866, LOC107775878, LOC107775883, LOC107775886, LOC107775888, LOC107775890, LOC107775904, LOC107775906,
LOC107775914, LOC107775916, LOC107775921, LOC107775939, LOC107775942, LOC107775945, LOC107775946, LOC107775958, LOC107775975, LOC107775977, LOC107775982, LOC107776013, LOC107776017, LOC107776023, LOC107776033, LOC107776034, LOC107776035, LOC107776036, LOC107776044, LOC107776049, LOC107776050, LOC107776056, LOC107776064, LOC107776065, LOC107776067,
LOC107776070, LOC107776071, LOC107776073, LOC107776078, LOC107776087, LOC107776089, LOC107776091, LOC107776095, LOC107776102, LOC107776109, LOC107776110, LOC107776117, LOC107776126, LOC107776127, LOC107776128, LOC107776132, LOC107776133, LOC107776153, LOC107776159, LOC107776166, LOC107776168, LOC107776170, LOC107776174, LOC107776177, LOC107776183,
LOC107776184, LOC107776185, LOC107776186, LOC107776191, LOC107776196, LOC107776197, LOC107776212, LOC107776217, LOC107776223, LOC107776234, LOC107776235, LOC107776243, LOC107776250, LOC107776251, LOC107776260, LOC107776261, LOC107776272, LOC107776276, LOC107776285, LOC107776297, LOC107776302, LOC107776304, LOC107776305, LOC107776306, LOC107776315,
LOC107776326, LOC107776327, LOC107776330, LOC107776331, LOC107776343, LOC107776348, LOC107776351, LOC107776366, LOC107776367, LOC107776371, LOC107776373, LOC107776374, LOC107776378, LOC107776379, LOC107776382, LOC107776387, LOC107776390, LOC107776392, LOC107776397, LOC107776410, LOC107776411, LOC107776416, LOC107776417, LOC107776418, LOC107776445,
LOC107776446, LOC107776448, LOC107776449, LOC107776455, LOC107776465, LOC107776466, LOC107776472, LOC107776486, LOC107776494, LOC107776509, LOC107776513, LOC107776514, LOC107776518, LOC107776524, LOC107776536, LOC107776538, LOC107776550, LOC107776552, LOC107776555, LOC107776561, LOC107776567, LOC107776574, LOC107776575, LOC107776582, LOC107776587,
LOC107776590, LOC107776594, LOC107776597, LOC107776598, LOC107776600, LOC107776611, LOC107776612, LOC107776613, LOC107776614, LOC107776617, LOC107776628, LOC107776629, LOC107776637, LOC107776651, LOC107776652, LOC107776667, LOC107776669, LOC107776673, LOC107776687, LOC107776690, LOC107776699, LOC107776702, LOC107776708, LOC107776710, LOC107776720,
LOC107776728, LOC107776732, LOC107776737, LOC107776743, LOC107776746, LOC107776754, LOC107776758, LOC107776760, LOC107776762, LOC107776768, LOC107776780, LOC107776801, LOC107776802, LOC107776807, LOC107776822, LOC107776823, LOC107776824, LOC107776826, LOC107776827, LOC107776830, LOC107776836, LOC107776844, LOC107776851, LOC107776853, LOC107776855,
LOC107776864, LOC107776867, LOC107776875, LOC107776881, LOC107776882, LOC107776887, LOC107776891, LOC107776897, LOC107776902, LOC107776907, LOC107776915, LOC107776916, LOC107776924, LOC107776927, LOC107776928, LOC107776929, LOC107776930, LOC107776937, LOC107776944, LOC107776947, LOC107776951, LOC107776964, LOC107776972, LOC107776974, LOC107776975,
LOC107776977, LOC107776980, LOC107776987, LOC107776988, LOC107777007, LOC107777021, LOC107777045, LOC107777049, LOC107777052, LOC107777070, LOC107777071, LOC107777073, LOC107777076, LOC107777106, LOC107777111, LOC107777122, LOC107777124, LOC107777131, LOC107777133, LOC107777135, LOC107777137, LOC107777142, LOC107777143, LOC107777145, LOC107777146,
LOC107777150, LOC107777152, LOC107777157, LOC107777158, LOC107777160, LOC107777172, LOC107777173, LOC107777184, LOC107777185, LOC107777201, LOC107777214, LOC107777222, LOC107777230, LOC107777234, LOC107777235, LOC107777236, LOC107777240, LOC107777247, LOC107777255, LOC107777270, LOC107777278, LOC107777283, LOC107777284, LOC107777287, LOC107777295,
LOC107777303, LOC107777307, LOC107777310, LOC107777325, LOC107777331, LOC107777335, LOC107777337, LOC107777340, LOC107777346, LOC107777349, LOC107777357, LOC107777369, LOC107777372, LOC107777373, LOC107777377, LOC107777383, LOC107777388, LOC107777389, LOC107777393, LOC107777395, LOC107777399, LOC107777411, LOC107777417, LOC107777419, LOC107777426,
LOC107777431, LOC107777437, LOC107777449, LOC107777450, LOC107777457, LOC107777464, LOC107777465, LOC107777468, LOC107777476, LOC107777495, LOC107777497, LOC107777498, LOC107777505, LOC107777512, LOC107777518, LOC107777532, LOC107777534, LOC107777535, LOC107777541, LOC107777542, LOC107777544, LOC107777561, LOC107777562, LOC107777566, LOC107777575,
LOC107777576, LOC107777577, LOC107777591, LOC107777596, LOC107777599, LOC107777601, LOC107777611, LOC107777622, LOC107777623, LOC107777624, LOC107777627, LOC107777637, LOC107777648, LOC107777650, LOC107777651, LOC107777655, LOC107777670, LOC107777680, LOC107777683, LOC107777685, LOC107777690, LOC107777702, LOC107777703, LOC107777713, LOC107777716,
LOC107777736, LOC107777740, LOC107777741, LOC107777747, LOC107777750, LOC107777758, LOC107777762, LOC107777767, LOC107777769, LOC107777777, LOC107777778, LOC107777780, LOC107777781, LOC107777782, LOC107777785, LOC107777798, LOC107777802, LOC107777806, LOC107777811, LOC107777812, LOC107777817, LOC107777823, LOC107777825, LOC107777829, LOC107777835,
LOC107777841, LOC107777842, LOC107777848, LOC107777852, LOC107777861, LOC107777864, LOC107777866, LOC107777871, LOC107777879, LOC107777888, LOC107777892, LOC107777893, LOC107777899, LOC107777903, LOC107777906, LOC107777910, LOC107777911, LOC107777927, LOC107777933, LOC107777944, LOC107777945, LOC107777948, LOC107777958, LOC107777961, LOC107777962,
LOC107777975, LOC107777983, LOC107777985, LOC107777986, LOC107778003, LOC107778007, LOC107778010, LOC107778013, LOC107778016, LOC107778021, LOC107778022, LOC107778028, LOC107778034, LOC107778036, LOC107778046, LOC107778055, LOC107778057, LOC107778058, LOC107778063, LOC107778064, LOC107778070, LOC107778071, LOC107778073, LOC107778079, LOC107778080,
LOC107778084, LOC107778088, LOC107778094, LOC107778098, LOC107778100, LOC107778107, LOC107778108, LOC107778110, LOC107778118, LOC107778124, LOC107778149, LOC107778155, LOC107778157, LOC107778162, LOC107778173, LOC107778174, LOC107778175, LOC107778177, LOC107778178, LOC107778179, LOC107778180, LOC107778182, LOC107778192, LOC107778205, LOC107778208,
LOC107778218, LOC107778221, LOC107778226, LOC107778228, LOC107778233, LOC107778240, LOC107778242, LOC107778243, LOC107778247, LOC107778250, LOC107778253, LOC107778254, LOC107778265, LOC107778268, LOC107778279, LOC107778284, LOC107778286, LOC107778292, LOC107778296, LOC107778297, LOC107778300, LOC107778303, LOC107778310, LOC107778312, LOC107778315,
LOC107778317, LOC107778328, LOC107778330, LOC107778334, LOC107778336, LOC107778339, LOC107778340, LOC107778342, LOC107778348, LOC107778354, LOC107778365, LOC107778375, LOC107778378, LOC107778382, LOC107778387, LOC107778389, LOC107778392, LOC107778396, LOC107778400, LOC107778401, LOC107778404, LOC107778414, LOC107778423, LOC107778424, LOC107778439,
LOC107778454, LOC107778460, LOC107778475, LOC107778476, LOC107778480, LOC107778482, LOC107778484, LOC107778487, LOC107778504, LOC107778514, LOC107778527, LOC107778542, LOC107778548, LOC107778554, LOC107778557, LOC107778561, LOC107778563, LOC107778580, LOC107778585, LOC107778591, LOC107778594, LOC107778597, LOC107778599, LOC107778605, LOC107778619,
LOC107778623, LOC107778634, LOC107778639, LOC107778648, LOC107778662, LOC107778664, LOC107778666, LOC107778673, LOC107778685, LOC107778688, LOC107778712, LOC107778724, LOC107778727, LOC107778732, LOC107778735, LOC107778736, LOC107778752, LOC107778755, LOC107778760, LOC107778771, LOC107778783, LOC107778789, LOC107778798, LOC107778799, LOC107778800,
LOC107778819, LOC107778820, LOC107778828, LOC107778831, LOC107778833, LOC107778840, LOC107778841, LOC107778846, LOC107778847, LOC107778852, LOC107778857, LOC107778858, LOC107778860, LOC107778871, LOC107778872, LOC107778877, LOC107778881, LOC107778885, LOC107778887, LOC107778903, LOC107778906, LOC107778914, LOC107778922, LOC107778934, LOC107778943,
LOC107778944, LOC107778947, LOC107778949, LOC107778954, LOC107778959, LOC107778974, LOC107778982, LOC107778984, LOC107778986, LOC107778987, LOC107778989, LOC107778991, LOC107778998, LOC107779001, LOC107779007, LOC107779011, LOC107779013, LOC107779014, LOC107779015, LOC107779025, LOC107779027, LOC107779034, LOC107779059, LOC107779060, LOC107779076,
LOC107779081, LOC107779096, LOC107779104, LOC107779107, LOC107779127, LOC107779128, LOC107779131, LOC107779133, LOC107779135, LOC107779138, LOC107779142, LOC107779152, LOC107779163, LOC107779166, LOC107779168, LOC107779187, LOC107779190, LOC107779193, LOC107779200, LOC107779202, LOC107779203, LOC107779209, LOC107779216, LOC107779218, LOC107779222,
LOC107779229, LOC107779230, LOC107779254, LOC107779255, LOC107779262, LOC107779267, LOC107779271, LOC107779272, LOC107779278, LOC107779281, LOC107779291, LOC107779295, LOC107779297, LOC107779306, LOC107779312, LOC107779313, LOC107779319, LOC107779323, LOC107779327, LOC107779342, LOC107779344, LOC107779352, LOC107779353, LOC107779354, LOC107779356,
LOC107779360, LOC107779361, LOC107779367, LOC107779372, LOC107779376, LOC107779378, LOC107779381, LOC107779382, LOC107779389, LOC107779390, LOC107779395, LOC107779402, LOC107779404, LOC107779405, LOC107779406, LOC107779411, LOC107779414, LOC107779415, LOC107779419, LOC107779422, LOC107779434, LOC107779436, LOC107779437, LOC107779439, LOC107779445,
LOC107779457, LOC107779462, LOC107779467, LOC107779469, LOC107779472, LOC107779481, LOC107779484, LOC107779485, LOC107779486, LOC107779504, LOC107779506, LOC107779512, LOC107779517, LOC107779524, LOC107779526, LOC107779529, LOC107779533, LOC107779534, LOC107779537, LOC107779540, LOC107779542, LOC107779548, LOC107779550, LOC107779557, LOC107779558,
LOC107779559, LOC107779563, LOC107779565, LOC107779568, LOC107779576, LOC107779578, LOC107779583, LOC107779591, LOC107779595, LOC107779596, LOC107779613, LOC107779618, LOC107779626, LOC107779635, LOC107779636, LOC107779647, LOC107779651, LOC107779664, LOC107779665, LOC107779667, LOC107779670, LOC107779673, LOC107779680, LOC107779689, LOC107779690,
LOC107779697, LOC107779699, LOC107779704, LOC107779706, LOC107779713, LOC107779722, LOC107779727, LOC107779733, LOC107779734, LOC107779737, LOC107779765, LOC107779778, LOC107779784, LOC107779789, LOC107779794, LOC107779797, LOC107779798, LOC107779800, LOC107779801, LOC107779802, LOC107779803, LOC107779804, LOC107779806, LOC107779808, LOC107779809,
LOC107779810, LOC107779814, LOC107779819, LOC107779823, LOC107779829, LOC107779831, LOC107779843, LOC107779852, LOC107779860, LOC107779861, LOC107779865, LOC107779867, LOC107779872, LOC107779875, LOC107779889, LOC107779891, LOC107779912, LOC107779916, LOC107779927, LOC107779944, LOC107779948, LOC107779952, LOC107779962, LOC107779963, LOC107779968,
LOC107779969, LOC107779984, LOC107779989, LOC107779994, LOC107779997, LOC107780003, LOC107780008, LOC107780009, LOC107780017, LOC107780022, LOC107780024, LOC107780039, LOC107780042, LOC107780059, LOC107780067, LOC107780073, LOC107780083, LOC107780091, LOC107780095, LOC107780106, LOC107780108, LOC107780115, LOC107780116, LOC107780121, LOC107780128,
LOC107780129, LOC107780144, LOC107780146, LOC107780148, LOC107780152, LOC107780158, LOC107780169, LOC107780171, LOC107780176, LOC107780177, LOC107780184, LOC107780185, LOC107780188, LOC107780190, LOC107780196, LOC107780206, LOC107780211, LOC107780215, LOC107780250, LOC107780257, LOC107780295, LOC107780297, LOC107780302, LOC107780315, LOC107780318,
LOC107780321, LOC107780322, LOC107780332, LOC107780336, LOC107780341, LOC107780343, LOC107780355, LOC107780356, LOC107780361, LOC107780362, LOC107780367, LOC107780368, LOC107780373, LOC107780374, LOC107780386, LOC107780393, LOC107780395, LOC107780401, LOC107780406, LOC107780407, LOC107780408, LOC107780410, LOC107780426, LOC107780429, LOC107780430,
LOC107780433, LOC107780436, LOC107780442, LOC107780462, LOC107780493, LOC107780499, LOC107780505, LOC107780510, LOC107780511, LOC107780514, LOC107780523, LOC107780524, LOC107780542, LOC107780563, LOC107780574, LOC107780578, LOC107780581, LOC107780584, LOC107780590, LOC107780591, LOC107780592, LOC107780594, LOC107780601, LOC107780608, LOC107780613,
LOC107780625, LOC107780647, LOC107780655, LOC107780659, LOC107780671, LOC107780683, LOC107780684, LOC107780690, LOC107780692, LOC107780699, LOC107780709, LOC107780712, LOC107780717, LOC107780720, LOC107780728, LOC107780736, LOC107780737, LOC107780745, LOC107780749, LOC107780750, LOC107780753, LOC107780756, LOC107780763, LOC107780768, LOC107780770,
LOC107780772, LOC107780780, LOC107780781, LOC107780784, LOC107780790, LOC107780791, LOC107780794, LOC107780796, LOC107780803, LOC107780814, LOC107780819, LOC107780821, LOC107780827, LOC107780830, LOC107780834, LOC107780836, LOC107780838, LOC107780839, LOC107780841, LOC107780845, LOC107780846, LOC107780853, LOC107780856, LOC107780868, LOC107780869,
LOC107780872, LOC107780873, LOC107780874, LOC107780878, LOC107780883, LOC107780887, LOC107780896, LOC107780905, LOC107780907, LOC107780908, LOC107780913, LOC107780915, LOC107780916, LOC107780923, LOC107780928, LOC107780929, LOC107780933, LOC107780936, LOC107780952, LOC107780963, LOC107780964, LOC107780965, LOC107780971, LOC107780972, LOC107780978
